Phospholipid metabolism in Hymenobacter luteus

Class: Lipid metabolism. Proteins placed by automatic annotation (unreviewed entries).

Member: acyl phosphate:glycerol-3-phosphate acyltransferase (EC 2.3.1.275). Genes: plsY (HNQ93_003271, A0A7W9T3T4)
  an acyl phosphate + sn-glycerol 3-phosphate = a 1-acyl-sn-glycero-3-phosphate + phosphate [RHEA:34075]
Member: phosphate acyltransferase (EC 2.3.1.274). Genes: plsX (HNQ93_001165, A0A7W9SZZ0)
  a fatty acyl-[ACP] + phosphate = an acyl phosphate + holo-[ACP] [RHEA:42292]
